Organism: Clostridium acetireducens DSM 10703. Proteins placed by automatic annotation (unreviewed entries).

Sub-pathway: N(2)-acetyl-L-ornithine from L-glutamate
Step 2 of 4: acetylglutamate kinase (EC 2.7.2.8). Genes: argB (CLOACE_21790, A0A1E8EW27)
  N-acetyl-L-glutamate + ATP = N-acetyl-L-glutamyl 5-phosphate + ADP [RHEA:14629]
Step 3 of 4: N-acetyl-gamma-glutamyl-phosphate reductase (EC 1.2.1.38). Genes: argC (CLOACE_21800, A0A1E8EVR1)
  N-acetyl-L-glutamate 5-semialdehyde + phosphate + NADP(+) = N-acetyl-L-glutamyl 5-phosphate + NADPH + H(+) [RHEA:21588]
Step 4 of 4: acetylornithine transaminase (EC 2.6.1.11). Genes: argD (CLOACE_21780, A0A1E8EVR5)
  N(2)-acetyl-L-ornithine + 2-oxoglutarate = N-acetyl-L-glutamate 5-semialdehyde + L-glutamate [RHEA:18049]

Sub-pathway: carbamoyl phosphate from bicarbonate
Step 1 of 1: carbamoyl-phosphate synthase (glutamine-hydrolyzing) (EC 6.3.5.5). Genes: carA (CLOACE_13990, A0A1E8EY65)
  hydrogencarbonate + L-glutamine + 2 ATP + H2O = carbamoyl phosphate + L-glutamate + 2 ADP + phosphate + 2 H(+) [RHEA:18633]
  L-glutamine + H2O = L-glutamate + NH4(+) [RHEA:15889]
Step 1 of 1: carbamoyl-phosphate synthase (glutamine-hydrolyzing) (EC 6.3.5.5); carbamoyl-phosphate synthase (ammonia) (EC 6.3.4.16). Genes: carB_2 (CLOACE_14000, A0A1E8EYA0), carB_1 (CLOACE_11860, A0A1E8EZ61)
  hydrogencarbonate + L-glutamine + 2 ATP + H2O = carbamoyl phosphate + L-glutamate + 2 ADP + phosphate + 2 H(+) [RHEA:18633]
  hydrogencarbonate + NH4(+) + 2 ATP = carbamoyl phosphate + 2 ADP + phosphate + 2 H(+) [RHEA:18029]

Sub-pathway: L-arginine from L-ornithine and carbamoyl phosphate
Step 2 of 3: argininosuccinate synthase (EC 6.3.4.5). Genes: argG (CLOACE_20430, A0A1E8EWC0)
  L-citrulline + L-aspartate + ATP = 2-(N(omega)-L-arginino)succinate + AMP + diphosphate + H(+) [RHEA:10932]
Step 3 of 3: argininosuccinate lyase (EC 4.3.2.1). Genes: argH (CLOACE_20420, A0A1E8EWF6)
  2-(N(omega)-L-arginino)succinate = fumarate + L-arginine [RHEA:24020]

Not placed at a step:
Other members. Genes: argR (CLOACE_02090, A0A1E8F1V7)

Pathway: L-arginine biosynthesis (amino-acid biosynthesis) in Clostridium acetireducens DSM 10703.
